syringetin biosynthesis

Organism: Oryza meridionalis
Source: OmeridionalisCyc enzyme list, placed on PMN pathways by enzyme name (computationally predicted pathway/genome database)

Identifier: PWY-5391
Pathway class: Flavonol Biosynthesis
Linked pathways: (+)-dihydrokaempferol -> flavonol biosynthesis
Evidence in the reference record: computational

Summary (from the reference record of this pathway):
General background: The 3',5'-methylated flavonol syringetin and its precursor myricetin has been found throughout the plant kingdom (e.g. [PMID 1367884] [PMID 10856635] [PMID 14690384] [PMID 15806302] but as for many other flavonoids the glycosylated derivatives occur more frequently than their aglycons. The occurrence of laricitrin, the 3'-monomethylated derivative of myricetin and direct precursor for syringetin has been verified during metabolic profiling in plants [PMID 17002441]. That demonstrates the existence of that compound (and its glucosides) on its own, indicating that laricitrin is not merely a transient intermediate of the pathway as assumed earlier. The pharmaceutical importance for human health has been demonstrated for many flavonols (for example pinobanksin biosynthesis, kaempferol glycoside biosynthesis (Arabidopsis), rutin biosynthesis). Similar reports exist with regard to myricetin and its methylated derivatives. The therapeutic potential of these compounds are considerable, as antioxidants as well as their use as anti-inflammatory, antiartherosclerotic and antithrombotic agents that have been revealed in related animal research (reviewed by [PMID 9251891]). Moreover, myricetin was found to reduce the danger of skin cancer, indicating its usefulness as an anticarcinogen [PMID 3128399]. About the pathway: The enzymatic step(s) representing the entry towards the biosynthetic route of syringetin are catalyzed by enzymes that form the intermediate dihydromyricetin. That is the first flavonol bearing three hydroxyl groups on the flavonoid B-ring. Dihydromyricetin is the branch point flavonol that is central to both the formation of syringetin and the biosynthesis of corresponding anthocyanins such as delphinidin (see anthocyanin biosynthesis (delphinidin 3-O-glucoside)) and derivatives thereof (e.g. petunidin, hirsutin, ternatin). The enzymes catalyzing the formation of dihydromyrecetin are cytochrome P450 dependent monooxygenases that either introduce two hydroxyl groups to dihydrokaempferol (flavonoid 3',5'-hydroxylases)(e.g. [PMID 10476065]) or form that compound using the successive interconnection of flavonoid 3'-hydroxylase (e.g. [PMID 10504566]) and flavonoid 3',5'-hydroxylase (e.g. [PMID 10567704]) via dihydroquercetin. The 2-oxoglutarate dependent flavonol synthase catalyzing the formation of flavonols from dihydroflavonols (EC 1.14.11.23) have been found in several plants [PMID 16556978] [PMID 12620339] [PMID 12782296] however the specific conversion of dihyromyricetin to myricetin remains to be corroborated. The final step in the pathway, the 3'- and 5'-O-methylation forming laricitrin and syringetin, respectively is carried out by a unique O-methyltransferase (CrOMT2) that catalyzes two consecutive methylation steps on the same substrate. It was demonstrated that dihydromyricetin was also a suitable substrate for this enzyme. The methylation pattern corresponds to the glycosides and anthocyanins found in Catharanthus roseus which supports the involvement of CrOMT2 in their biosynthesis [PMID 12482447].

Reaction steps:
1. (+)-dihydrokaempferol + NADPH + dioxygen => (+)-taxifolin + NADP+ + H2O (EC 1.14.13.21; RXN-525)
   enzyme: flavonoid 3'-monooxygenase, encoded by OMERI11G11430, OMERI06G07580, OMERI03G22750, OMERI03G23310, OMERI08G17520, OMERI09G02160, OMERI09G09250, OMERI09G09270, OMERI09G12810
2. (+)-taxifolin + dioxygen + NADPH + H+ => (+)-dihydromyricetin + NADP+ + H2O (EC 1.14.13; RXN-13718)
   no enzyme is linked to this step in the database
3. (+)-dihydromyricetin + 2-oxoglutarate + dioxygen => myricetin + succinate + CO2 + H2O (EC 1.14.20.6; RXN-8450)
   no enzyme is linked to this step in the database
4. S-adenosyl-L-methionine + myricetin => H+ + laricitrin + S-adenosyl-L-homocysteine (EC 2.1.1.267; RXN-8451)
   no enzyme is linked to this step in the database
5. S-adenosyl-L-methionine + laricitrin => syringetin + S-adenosyl-L-homocysteine + H+ (EC 2.1.1.267; RXN-8452)
   no enzyme is linked to this step in the database

Genes (9): OMERI11G11430, OMERI06G07580, OMERI03G22750, OMERI03G23310, OMERI08G17520, OMERI09G02160, OMERI09G09250, OMERI09G09270, OMERI09G12810
